MapMan bin: Vesicle trafficking > retrograde trafficking > vesicle tethering > DSL1 tethering complex
Species: Arabidopsis thaliana
Database: MapMan bin assignment (MapMan store resource 532)
Identifier: 22.2.3.2
Parent bin: Vesicle trafficking > retrograde trafficking > vesicle tethering
Child terms with annotated genes: Vesicle trafficking > retrograde trafficking > vesicle tethering > DSL1 tethering complex > component MAG2 (2); Vesicle trafficking > retrograde trafficking > vesicle tethering > DSL1 tethering complex > component MIP1 (1); Vesicle trafficking > retrograde trafficking > vesicle tethering > DSL1 tethering complex > component MIP2 (1); Vesicle trafficking > retrograde trafficking > vesicle tethering > DSL1 tethering complex > component MIP3 (1)

Vesicle trafficking > retrograde trafficking > vesicle tethering > DSL1 tethering complex > component MAG2 (2):
- AT1G08400 (RINT-1 / TIP-1 family)
- MAG2 (RINT-1 / TIP-1 family)

Vesicle trafficking > retrograde trafficking > vesicle tethering > DSL1 tethering complex > component MIP1 (1):
ATZW10

Vesicle trafficking > retrograde trafficking > vesicle tethering > DSL1 tethering complex > component MIP2 (1):
AT5G24350

Vesicle trafficking > retrograde trafficking > vesicle tethering > DSL1 tethering complex > component MIP3 (1):
AT2G42700
